A KEGG organism pathway
Organism: Staphylococcus edaphicus (Prokaryotes > Bacteria > Bacilli > Staphylococcus)
The steps and any description are KEGG's general ones. This genome's genes are matched to them by orthology.

Reaction sequence 1:
1) Acetyl-CoA <=> Acetyl phosphate. Acetyl-CoA + Orthophosphate <=> CoA + Acetyl phosphate (R00230, EC 2.3.1.8). Catalysed by phosphate acetyltransferase: pta (MNY58_11440).
2) Acetyl phosphate <=> Acetate. ATP + Acetate <=> ADP + Acetyl phosphate (R00315, EC 2.7.2.1). Catalysed by acetate kinase: MNY58_06040.

Further reactions:
L-Glutamate => 2-Oxoglutarate. L-Glutamate + NAD+ + H2O <=> 2-Oxoglutarate + Ammonia + NADH + H+ (R00243, EC 1.4.1.2). Catalysed by glutamate dehydrogenase: MNY58_09720, MNY58_11685.
Taurine => 5-L-Glutamyl-taurine. (5-L-Glutamyl)-peptide + Taurine <=> Peptide + 5-L-Glutamyl-taurine (R01687, EC 2.3.2.2). Catalysed by gamma-glutamyltranspeptidase / glutathione hydrolase: MNY58_01935.
L-Alanine <=> Pyruvate. L-Alanine + NAD+ + H2O <=> Pyruvate + Ammonia + NADH + H+ (R00396, EC 1.4.1.1). Catalysed by alanine dehydrogenase: ald (MNY58_06055).

Name of this pathway: Taurine and hypotaurine metabolism - Staphylococcus edaphicus
KEGG pathway seda00430
Class: Metabolism > Metabolism of other amino acids

Modules complete in this genome:
Phosphate acetyltransferase-acetate kinase pathway, acetyl-CoA => acetate (M00579)
